L-lysine biosynthesis via DAP pathway in Pseudochrobactrum asaccharolyticum

Class: Amino-acid biosynthesis. Proteins placed by automatic annotation (unreviewed entries).

Sub-pathway: (S)-tetrahydrodipicolinate from L-aspartate
Step 1 of 4: aspartate kinase (EC 2.7.2.4). Genes: DFR47_106211 (A0A366DSQ0)
  L-aspartate + ATP = 4-phospho-L-aspartate + ADP [RHEA:23776]
Step 2 of 4: aspartate-semialdehyde dehydrogenase (EC 1.2.1.11). Genes: asd (DFR47_102754, A0A366E6E1)
  L-aspartate 4-semialdehyde + phosphate + NADP(+) = 4-phospho-L-aspartate + NADPH + H(+) [RHEA:24284]
Step 3 of 4: 4-hydroxy-tetrahydrodipicolinate synthase (EC 4.3.3.7). Genes: dapA (DFR47_101362, A0A366E8R3)
  L-aspartate 4-semialdehyde + pyruvate = (2S,4S)-4-hydroxy-2,3,4,5-tetrahydrodipicolinate + H2O + H(+) [RHEA:34171]
Step 4 of 4: 4-hydroxy-tetrahydrodipicolinate reductase (EC 1.17.1.8). Genes: dapB (DFR47_105161, A0A366DW08)
  (S)-2,3,4,5-tetrahydrodipicolinate + NADP(+) + H2O = (2S,4S)-4-hydroxy-2,3,4,5-tetrahydrodipicolinate + NADPH + H(+) [RHEA:35331]
  (S)-2,3,4,5-tetrahydrodipicolinate + NAD(+) + H2O = (2S,4S)-4-hydroxy-2,3,4,5-tetrahydrodipicolinate + NADH + H(+) [RHEA:35323]

Sub-pathway: LL-2,6-diaminopimelate from (S)-tetrahydrodipicolinate (succinylase route)
Step 1 of 3: 2,3,4,5-tetrahydropyridine-2,6-dicarboxylate N-succinyltransferase (EC 2.3.1.117). Genes: dapD (DFR47_105139, A0A366DTK6)
  (S)-2,3,4,5-tetrahydrodipicolinate + succinyl-CoA + H2O = (S)-2-succinylamino-6-oxoheptanedioate + CoA [RHEA:17325]
Step 3 of 3: succinyl-diaminopimelate desuccinylase (EC 3.5.1.18). Genes: dapE (DFR47_105142, A0A366DU42)
  N-succinyl-(2S,6S)-2,6-diaminopimelate + H2O = (2S,6S)-2,6-diaminopimelate + succinate [RHEA:22608]

Sub-pathway: DL-2,6-diaminopimelate from LL-2,6-diaminopimelate
Step 1 of 1: diaminopimelate epimerase (EC 5.1.1.7). Genes: dapF (DFR47_103148, A0A366E0E0), dapF (DFR47_102663, A0A366E6D7)
  (2S,6S)-2,6-diaminopimelate = meso-2,6-diaminopimelate [RHEA:15393]

Sub-pathway: L-lysine from DL-2,6-diaminopimelate
Step 1 of 1: diaminopimelate decarboxylase (EC 4.1.1.20). Genes: lysA (DFR47_103147, A0A366E239)
  meso-2,6-diaminopimelate + H(+) = L-lysine + CO2 [RHEA:15101]
